7,8-dihydroneopterin triphosphate biosynthesis in Parabacteroides gordonii MS-1 = DSM 23371

Class: Cofactor biosynthesis. Proteins placed by automatic annotation (unreviewed entries).

Sub-pathway: 7,8-dihydroneopterin triphosphate from GTP
Step 1 of 1: GTP cyclohydrolase I (EC 3.5.4.16). Genes: folE (HMPREF1536_02255, A0A0F5JFU2)
  GTP + H2O = 7,8-dihydroneopterin 3'-triphosphate + formate + H(+) [RHEA:17473]
